(R)-mevalonate biosynthesis in Pomatostomus ruficeps

Class: Metabolic intermediate biosynthesis. Proteins placed by automatic annotation (unreviewed entries).

Sub-pathway: (R)-mevalonate from acetyl-CoA
Step 2 of 3: hydroxymethylglutaryl-CoA synthase (EC 2.3.3.10). Genes: Hmgcs2 (POSRUF_R07056, A0A7L2T7B8), Hmgcs1 (POSRUF_R02335, A0A7L2TAT0)
  acetoacetyl-CoA + acetyl-CoA + H2O = (3S)-3-hydroxy-3-methylglutaryl-CoA + CoA + H(+) [RHEA:10188]
Step 3 of 3: hydroxymethylglutaryl-CoA reductase (NADPH) (EC 1.1.1.34). Genes: Hmgcr (POSRUF_R01079, A0A7L2TWG9)
  (R)-mevalonate + 2 NADP(+) + CoA = (3S)-3-hydroxy-3-methylglutaryl-CoA + 2 NADPH + 2 H(+) [RHEA:15989]
